Organism: Brevibacillus parabrevis. Proteins placed by automatic annotation (unreviewed entries).

Sub-pathway: FMN from riboflavin (ATP route)
Step 1 of 1: riboflavin kinase (EC 2.7.1.26); FAD synthase (EC 2.7.7.2). Genes: ribC (BPA01_04780, A0A4Y3PI59)
  riboflavin + ATP = FMN + ADP + H(+) [RHEA:14357]
  FMN + ATP + H(+) = FAD + diphosphate [RHEA:17237]

Pathway: FMN biosynthesis (cofactor biosynthesis) in Brevibacillus parabrevis.
